# Coenzyme metabolism > coenzyme A biosynthesis > pantothenate biosynthesis > ketopantoate hydroxymethyltransferase (PanB)

Organism: Manihot esculenta
Source: MapMan bin assignment (MapMan store resource 540)

Genes assigned to this bin (1):
- LOC110615500 (3-methyl-2-oxobutanoate hydroxymethyltransferase 1, mitochondrial)

Identifier: 7.4.1.1
Parent bin: Coenzyme metabolism > coenzyme A biosynthesis > pantothenate biosynthesis
